Biotin biosynthesis in Chitinophaga terrae (ex Kim and Jung 2007)

Class: Cofactor biosynthesis. Proteins placed by automatic annotation (unreviewed entries).

Sub-pathway: 7,8-diaminononanoate from 8-amino-7-oxononanoate (SAM route)
Step 1 of 1: adenosylmethionine--8-amino-7-oxononanoate transaminase (EC 2.6.1.62). Genes: bioA (SAMN05660909_00918, A0A1H3YQY2)
  (8S)-8-amino-7-oxononanoate + S-adenosyl-L-methionine = S-adenosyl-4-methylsulfanyl-2-oxobutanoate + (7R,8S)-7,8-diammoniononanoate [RHEA:16861]

Sub-pathway: biotin from 7,8-diaminononanoate
Step 1 of 2: dethiobiotin synthase (EC 6.3.3.3). Genes: bioD (SAMN05660909_02580, A0A1H4CE02)
  (7R,8S)-7,8-diammoniononanoate + CO2 + ATP = (4R,5S)-dethiobiotin + ADP + phosphate + 3 H(+) [RHEA:15805]
Step 2 of 2: biotin synthase (EC 2.8.1.6). Genes: bioB (SAMN05660909_03971, A0A1H4EUE8)
  (4R,5S)-dethiobiotin + (sulfur carrier)-SH + 2 reduced [2Fe-2S]-[ferredoxin] + 2 S-adenosyl-L-methionine = (sulfur carrier)-H + biotin + 2 5'-deoxyadenosine + 2 L-methionine + 2 oxidized [2Fe-2S]-[ferredoxin] [RHEA:22060]
